Pathway: Aminoacyl-tRNA biosynthesis - Bacillus siamensis
KEGG pathway bsia00970
Organism: Bacillus siamensis (Prokaryotes > Bacteria > Bacilli > Bacillus)
Derived from the reference map by orthology, which does not show that the pathway is active here.
Class: Genetic Information Processing > Translation

Reactions:
- L-Tyrosine => L-Tyrosyl-tRNA(Tyr). ATP + L-Tyrosine + tRNA(Tyr) <=> AMP + Diphosphate + L-Tyrosyl-tRNA(Tyr) (R02918, EC 6.1.1.1). Catalysed by tyrosyl-tRNA synthetase: CWD84_06060.
- L-Alanine => L-Alanyl-tRNA. ATP + L-Alanine + tRNA(Ala) <=> AMP + Diphosphate + L-Alanyl-tRNA (R03038, EC 6.1.1.7). Catalysed by alanyl-tRNA synthetase: CWD84_07225.
- L-Arginine => L-Arginyl-tRNA(Arg). ATP + L-Arginine + tRNA(Arg) <=> AMP + Diphosphate + L-Arginyl-tRNA(Arg) (R03646, EC 6.1.1.19). Catalysed by arginyl-tRNA synthetase: CWD84_01845.
- L-Asparagine => L-Asparaginyl-tRNA(Asn). ATP + L-Asparagine + tRNA(Asn) <=> AMP + Diphosphate + L-Asparaginyl-tRNA(Asn) (R03648, EC 6.1.1.22). Catalysed by asparaginyl-tRNA synthetase: asnC (CWD84_10705), CWD84_18705.
- L-Asparaginyl-tRNA(Asn) => L-Aspartyl-tRNA(Asn). L-Asparaginyl-tRNA(Asn) + L-Glutamate + Orthophosphate + ADP <=> L-Aspartyl-tRNA(Asn) + L-Glutamine + ATP + H2O (R04212, EC 6.3.5.6). Catalysed by aspartyl-tRNA(Asn)/glutamyl-tRNA(Gln) amidotransferase subunit A: gatA (CWD84_18480); aspartyl-tRNA(Asn)/glutamyl-tRNA(Gln) amidotransferase subunit B: CWD84_18475; aspartyl-tRNA(Asn)/glutamyl-tRNA(Gln) amidotransferase subunit C: CWD84_18485.
- L-Cysteine => L-Cysteinyl-tRNA(Cys). ATP + L-Cysteine + tRNA(Cys) <=> AMP + Diphosphate + L-Cysteinyl-tRNA(Cys) (R03650, EC 6.1.1.16). Catalysed by cysteinyl-tRNA synthetase: cysS (CWD84_21355).
- L-Glutamate => L-Glutamyl-tRNA(Gln). ATP + L-Glutamate + tRNA(Gln) <=> AMP + Diphosphate + L-Glutamyl-tRNA(Gln) (R03651, EC 6.1.1.24). Catalysed by nondiscriminating glutamyl-tRNA synthetase: CWD84_21365.
- Glutaminyl-tRNA => L-Glutamyl-tRNA(Gln). Glutaminyl-tRNA + L-Glutamate + Orthophosphate + ADP <=> L-Glutamyl-tRNA(Gln) + L-Glutamine + ATP + H2O (R03905, EC 6.3.5.7). Catalysed by aspartyl-tRNA(Asn)/glutamyl-tRNA(Gln) amidotransferase subunit A: gatA; aspartyl-tRNA(Asn)/glutamyl-tRNA(Gln) amidotransferase subunit B: CWD84_18475; aspartyl-tRNA(Asn)/glutamyl-tRNA(Gln) amidotransferase subunit C: CWD84_18485.
- Glycine => Glycyl-tRNA(Gly). ATP + Glycine + tRNA(Gly) <=> AMP + Diphosphate + Glycyl-tRNA(Gly) (R03654, EC 6.1.1.14). Catalysed by glycyl-tRNA synthetase alpha chain: glyQ (CWD84_09170); glycyl-tRNA synthetase beta chain: glyS (CWD84_09175).
- L-Histidine => L-Histidyl-tRNA(His). ATP + L-Histidine + tRNA(His) <=> AMP + Diphosphate + L-Histidyl-tRNA(His) (R03655, EC 6.1.1.21). Catalysed by histidyl-tRNA synthetase: CWD84_07135.
- L-Isoleucine => L-Isoleucyl-tRNA(Ile). ATP + L-Isoleucine + tRNA(Ile) <=> AMP + Diphosphate + L-Isoleucyl-tRNA(Ile) (R03656, EC 6.1.1.5). Catalysed by isoleucyl-tRNA synthetase: CWD84_13600.
- L-Leucine => L-Leucyl-tRNA. ATP + L-Leucine + tRNA(Leu) <=> AMP + Diphosphate + L-Leucyl-tRNA (R03657, EC 6.1.1.4). Catalysed by leucyl-tRNA synthetase: leuS (CWD84_05740).
- L-Lysine => L-Lysyl-tRNA. ATP + L-Lysine + tRNA(Lys) <=> AMP + Diphosphate + L-Lysyl-tRNA (R03658, EC 6.1.1.6). Catalysed by lysyl-tRNA synthetase, class II: lysS (CWD84_21495).
- L-Methionine => L-Methionyl-tRNA. ATP + L-Methionine + tRNA(Met) <=> AMP + Diphosphate + L-Methionyl-tRNA (R03659, EC 6.1.1.10). Catalysed by methionyl-tRNA synthetase: CWD84_21725.
- L-Methionyl-tRNA + 10-Formyltetrahydrofolate <=> Tetrahydrofolate + N-Formylmethionyl-tRNA (R03940, EC 2.1.2.9). Catalysed by methionyl-tRNA formyltransferase: CWD84_13445.
- L-Phenylalanine => L-Phenylalanyl-tRNA(Phe). ATP + L-Phenylalanine + tRNA(Phe) <=> AMP + Diphosphate + L-Phenylalanyl-tRNA(Phe) (R03660, EC 6.1.1.20). Catalysed by phenylalanyl-tRNA synthetase alpha chain: CWD84_06590; phenylalanyl-tRNA synthetase beta chain: CWD84_06595.
- L-Proline => L-Prolyl-tRNA(Pro). ATP + L-Proline + tRNA(Pro) <=> AMP + Diphosphate + L-Prolyl-tRNA(Pro) (R03661, EC 6.1.1.15). Catalysed by prolyl-tRNA synthetase: CWD84_13020.
- L-Serine => L-Seryl-tRNA(Ser). ATP + L-Serine + tRNA(Ser) <=> AMP + Diphosphate + L-Seryl-tRNA(Ser) (R03662, EC 6.1.1.11). Catalysed by seryl-tRNA synthetase: CWD84_21890.
- L-Threonine => L-Threonyl-tRNA(Thr). ATP + L-Threonine + tRNA(Thr) <=> AMP + Diphosphate + L-Threonyl-tRNA(Thr) (R03663, EC 6.1.1.3). Catalysed by threonyl-tRNA synthetase: CWD84_06450, CWD84_11705.
- L-Tryptophan => L-Tryptophanyl-tRNA(Trp). ATP + L-Tryptophan + tRNA(Trp) <=> AMP + Diphosphate + L-Tryptophanyl-tRNA(Trp) (R03664, EC 6.1.1.2). Catalysed by tryptophanyl-tRNA synthetase: trpS (CWD84_16030).
- L-Valine => L-Valyl-tRNA(Val). ATP + L-Valine + tRNA(Val) <=> AMP + Diphosphate + L-Valyl-tRNA(Val) (R03665, EC 6.1.1.9). Catalysed by valyl-tRNA synthetase: CWD84_06905.
- L-Aspartate => L-Aspartyl-tRNA(Asp). tRNA(Asp) + L-Aspartate + ATP <=> L-Aspartyl-tRNA(Asp) + Diphosphate + AMP (R05577, EC 6.1.1.12). Catalysed by aspartyl-tRNA synthetase: CWD84_07140.
- L-Glutamate => L-Glutamyl-tRNA(Glu). tRNA(Glu) + L-Glutamate + ATP <=> L-Glutamyl-tRNA(Glu) + Diphosphate + AMP (R05578, EC 6.1.1.24). Catalysed by nondiscriminating glutamyl-tRNA synthetase: CWD84_21365.
- L-Serine => L-Seryl-tRNA(Sec). ATP + L-Serine + tRNA(Sec) <=> AMP + Diphosphate + L-Seryl-tRNA(Sec) (R08218, EC 6.1.1.11). Catalysed by seryl-tRNA synthetase: CWD84_21890.

Other genes on the map:
- CWD84_05400: tRNA-Ala [K14218]
- CWD84_05255: tRNA-Ala [K14218]
- CWD84_21435: tRNA-Ala [K14218]
- CWD84_21810: tRNA-Ala [K14218]
- CWD84_21930: tRNA-Ala [K14218]
- CWD84_03175: tRNA-Arg [K14219]
- CWD84_05390: tRNA-Arg [K14219]
- CWD84_06740: tRNA-Arg [K14219]
- CWD84_18915: tRNA-Arg [K14219]
- CWD84_20995: tRNA-Arg [K14219]
- CWD84_21445: tRNA-Arg [K14219]
- CWD84_11735: tRNA-Arg [K14219]
- CWD84_06745: tRNA-Arg [K14219]
- CWD84_17410: tRNA-Asn [K14220]
- CWD84_05450: tRNA-Asn [K14220]
- CWD84_21010: tRNA-Asn [K14220]
- CWD84_19465: tRNA-Asn [K14220]
- CWD84_00520: tRNA-Asp [K14221]
- CWD84_05425: tRNA-Asp [K14221]
- CWD84_17385: tRNA-Asp [K14221]
- CWD84_18885: tRNA-Asp [K14221]
- CWD84_17345: tRNA-Cys [K14222]
- CWD84_19450: tRNA-Gln [K14223]
- CWD84_17355: tRNA-Gln [K14223]
- CWD84_09400: tRNA-Gln [K14223]
- CWD84_20860: tRNA-Gln [K14223]
- CWD84_00515: tRNA-Glu [K14224]
- CWD84_19455: tRNA-Glu [K14224]
- CWD84_05460: tRNA-Glu [K14224]
- CWD84_17400: tRNA-Glu [K14224]
- CWD84_20880: tRNA-Glu [K14224]
- CWD84_21590: tRNA-Glu [K14224]
- CWD84_17350: tRNA-Gly [K14225]
- CWD84_05440: tRNA-Gly [K14225]
- CWD84_05380: tRNA-Gly [K14225]
- CWD84_21000: tRNA-Gly [K14225]
- CWD84_21455: tRNA-Gly [K14225]
- CWD84_17195: tRNA-Gly [K14225]
- CWD84_18910: tRNA-Gly [K14225]
- CWD84_05435: tRNA-His [K14226]
- CWD84_17360: tRNA-His [K14226]
- CWD84_05445: tRNA-Ile [K14227]
- CWD84_21815: tRNA-Ile [K14227]
- CWD84_21935: tRNA-Ile [K14227]
- CWD84_05385: tRNA-Leu [K14228]
- CWD84_17335: tRNA-Leu [K14228]
- CWD84_21460: tRNA-Leu [K14228]
- CWD84_19435: tRNA-Leu [K14228]
- CWD84_17340: tRNA-Leu [K14228]
- CWD84_21450: tRNA-Leu [K14228]
- CWD84_19440: tRNA-Leu [K14228]
- CWD84_05375: tRNA-Leu [K14228]
- CWD84_00510: tRNA-Lys [K14229]
- CWD84_05370: tRNA-Lys [K14229]
- CWD84_19445: tRNA-Lys [K14229]
- CWD84_21465: tRNA-Lys [K14229]
- CWD84_05420: tRNA-Met [K14230]
- CWD84_05405: tRNA-Met [K14230]
- CWD84_05410: tRNA-Met [K14230]
- CWD84_17390: tRNA-Met [K14230]
- CWD84_18890: tRNA-Met [K14230]
- CWD84_21595: tRNA-Met [K14230]
- CWD84_05430: tRNA-Phe [K14231]
- CWD84_00525: tRNA-Phe [K14231]
- CWD84_17380: tRNA-Phe [K14231]
- CWD84_20990: tRNA-Pro [K14232]
- CWD84_21440: tRNA-Pro [K14232]
- CWD84_05395: tRNA-Pro [K14232]
- CWD84_05415: tRNA-Ser [K14233]
- CWD84_17405: tRNA-Ser [K14233]
- CWD84_05455: tRNA-Ser [K14233]
- CWD84_19460: tRNA-Ser [K14233]
- CWD84_21880: tRNA-Ser [K14233]
- CWD84_05365: tRNA-Thr [K14234]
- CWD84_21470: tRNA-Thr [K14234]
- CWD84_21005: tRNA-Thr [K14234]
- CWD84_17375: tRNA-Thr [K14234]
- CWD84_20870: tRNA-Thr [K14234]
- CWD84_17365: tRNA-Trp [K14235]
- CWD84_17370: tRNA-Tyr [K14236]
- CWD84_20865: tRNA-Tyr [K14236]
- CWD84_05360: tRNA-Val [K14237]
- CWD84_15765: tRNA-Val [K14237]
- CWD84_17395: tRNA-Val [K14237]
- CWD84_20875: tRNA-Val [K14237]
- CWD84_21475: tRNA-Val [K14237]
